# Aminoacyl-tRNA biosynthesis - Yersinia rohdei
KEGG pathway yro00970
Organism: Yersinia rohdei (Prokaryotes > Bacteria > Enterobacteria > Yersinia)
Projected from a reference pathway through KEGG orthologs, so not all of it need apply to this organism.
Class: Genetic Information Processing > Translation

## Reactions
- L-Tyrosine => L-Tyrosyl-tRNA(Tyr). ATP + L-Tyrosine + tRNA(Tyr) <=> AMP + Diphosphate + L-Tyrosyl-tRNA(Tyr) (R02918, EC 6.1.1.1). Catalysed by tyrosyl-tRNA synthetase: tyrS (CH64_679).
- L-Alanine => L-Alanyl-tRNA. ATP + L-Alanine + tRNA(Ala) <=> AMP + Diphosphate + L-Alanyl-tRNA (R03038, EC 6.1.1.7). Catalysed by alanyl-tRNA synthetase: alaS (CH64_3445).
- L-Arginine => L-Arginyl-tRNA(Arg). ATP + L-Arginine + tRNA(Arg) <=> AMP + Diphosphate + L-Arginyl-tRNA(Arg) (R03646, EC 6.1.1.19). Catalysed by arginyl-tRNA synthetase: argS (CH64_391).
- L-Asparagine => L-Asparaginyl-tRNA(Asn). ATP + L-Asparagine + tRNA(Asn) <=> AMP + Diphosphate + L-Asparaginyl-tRNA(Asn) (R03648, EC 6.1.1.22). Catalysed by asparaginyl-tRNA synthetase: asnS (CH64_1009).
- L-Cysteine => L-Cysteinyl-tRNA(Cys). ATP + L-Cysteine + tRNA(Cys) <=> AMP + Diphosphate + L-Cysteinyl-tRNA(Cys) (R03650, EC 6.1.1.16). Catalysed by cysteinyl-tRNA synthetase: cysS (CH64_3647).
- L-Glutamine => Glutaminyl-tRNA. ATP + L-Glutamine + tRNA(Gln) <=> AMP + Diphosphate + Glutaminyl-tRNA (R03652, EC 6.1.1.18). Catalysed by glutaminyl-tRNA synthetase: glnS (CH64_3749).
- Glycine => Glycyl-tRNA(Gly). ATP + Glycine + tRNA(Gly) <=> AMP + Diphosphate + Glycyl-tRNA(Gly) (R03654, EC 6.1.1.14). Catalysed by glycyl-tRNA synthetase alpha chain: glyQ (CH64_2529); glycyl-tRNA synthetase beta chain: glyS (CH64_2528).
- L-Histidine => L-Histidyl-tRNA(His). ATP + L-Histidine + tRNA(His) <=> AMP + Diphosphate + L-Histidyl-tRNA(His) (R03655, EC 6.1.1.21). Catalysed by histidyl-tRNA synthetase: hisS (CH64_1461).
- L-Isoleucine => L-Isoleucyl-tRNA(Ile). ATP + L-Isoleucine + tRNA(Ile) <=> AMP + Diphosphate + L-Isoleucyl-tRNA(Ile) (R03656, EC 6.1.1.5). Catalysed by isoleucyl-tRNA synthetase: ileS (CH64_3237).
- L-Leucine => L-Leucyl-tRNA. ATP + L-Leucine + tRNA(Leu) <=> AMP + Diphosphate + L-Leucyl-tRNA (R03657, EC 6.1.1.4). Catalysed by leucyl-tRNA synthetase: leuS (CH64_3723).
- L-Lysine => L-Lysyl-tRNA. ATP + L-Lysine + tRNA(Lys) <=> AMP + Diphosphate + L-Lysyl-tRNA (R03658, EC 6.1.1.6). Catalysed by lysyl-tRNA synthetase, class II: lysS (CH64_1768).
- L-Methionine => L-Methionyl-tRNA. ATP + L-Methionine + tRNA(Met) <=> AMP + Diphosphate + L-Methionyl-tRNA (R03659, EC 6.1.1.10). Catalysed by methionyl-tRNA synthetase: metG (CH64_40).
- L-Methionyl-tRNA + 10-Formyltetrahydrofolate <=> Tetrahydrofolate + N-Formylmethionyl-tRNA (R03940, EC 2.1.2.9). Catalysed by methionyl-tRNA formyltransferase: fmt (CH64_2311).
- L-Phenylalanine => L-Phenylalanyl-tRNA(Phe). ATP + L-Phenylalanine + tRNA(Phe) <=> AMP + Diphosphate + L-Phenylalanyl-tRNA(Phe) (R03660, EC 6.1.1.20). Catalysed by phenylalanyl-tRNA synthetase alpha chain: pheS (CH64_747); phenylalanyl-tRNA synthetase beta chain: pheT (CH64_746).
- L-Proline => L-Prolyl-tRNA(Pro). ATP + L-Proline + tRNA(Pro) <=> AMP + Diphosphate + L-Prolyl-tRNA(Pro) (R03661, EC 6.1.1.15). Catalysed by prolyl-tRNA synthetase: proS (CH64_1648).
- L-Serine => L-Seryl-tRNA(Ser). ATP + L-Serine + tRNA(Ser) <=> AMP + Diphosphate + L-Seryl-tRNA(Ser) (R03662, EC 6.1.1.11). Catalysed by seryl-tRNA synthetase: serS (CH64_1042).
- L-Threonine => L-Threonyl-tRNA(Thr). ATP + L-Threonine + tRNA(Thr) <=> AMP + Diphosphate + L-Threonyl-tRNA(Thr) (R03663, EC 6.1.1.3). Catalysed by threonyl-tRNA synthetase: thrS (CH64_751).
- L-Tryptophan => L-Tryptophanyl-tRNA(Trp). ATP + L-Tryptophan + tRNA(Trp) <=> AMP + Diphosphate + L-Tryptophanyl-tRNA(Trp) (R03664, EC 6.1.1.2). Catalysed by tryptophanyl-tRNA synthetase: trpS (CH64_2385).
- L-Valine => L-Valyl-tRNA(Val). ATP + L-Valine + tRNA(Val) <=> AMP + Diphosphate + L-Valyl-tRNA(Val) (R03665, EC 6.1.1.9). Catalysed by valyl-tRNA synthetase: valS (CH64_3101).
- L-Aspartate => L-Aspartyl-tRNA(Asp). tRNA(Asp) + L-Aspartate + ATP <=> L-Aspartyl-tRNA(Asp) + Diphosphate + AMP (R05577, EC 6.1.1.12). Catalysed by aspartyl-tRNA synthetase: aspS (CH64_399).
- L-Glutamate => L-Glutamyl-tRNA(Glu). tRNA(Glu) + L-Glutamate + ATP <=> L-Glutamyl-tRNA(Glu) + Diphosphate + AMP (R05578, EC 6.1.1.17). Catalysed by glutamyl-tRNA synthetase: gltX (CH64_1349).
- L-Serine => L-Seryl-tRNA(Sec). ATP + L-Serine + tRNA(Sec) <=> AMP + Diphosphate + L-Seryl-tRNA(Sec) (R08218, EC 6.1.1.11). Catalysed by seryl-tRNA synthetase: serS.
- L-Seryl-tRNA(Sec) => L-Selenocysteinyl-tRNA(Sec). L-Seryl-tRNA(Sec) + Selenophosphoric acid <=> L-Selenocysteinyl-tRNA(Sec) + Orthophosphate (R08219, EC 2.9.1.1). Catalysed by L-seryl-tRNA(Ser) seleniumtransferase: CH64_2209, selA (CH64_2509).

## Other genes on the map
- CH64_1350: tRNA-Ala [K14218]
- CH64_1351: tRNA-Ala [K14218]
- CH64_2301: tRNA-Ala [K14218]
- CH64_2727: tRNA-Ala [K14218]
- CH64_3475: tRNA-Ala [K14218]
- CH64_1280: tRNA-Arg [K14219]
- CH64_2771: tRNA-Arg [K14219]
- CH64_3448: tRNA-Arg [K14219]
- CH64_3449: tRNA-Arg [K14219]
- CH64_3450: tRNA-Arg [K14219]
- CH64_3650: tRNA-Arg [K14219]
- CH64_140: tRNA-Asn [K14220]
- CH64_156: tRNA-Asn [K14220]
- CH64_179: tRNA-Asn [K14220]
- CH64_1609: tRNA-Asp [K14221]
- CH64_1637: tRNA-Asp [K14221]
- CH64_2730: tRNA-Asp [K14221]
- CH64_284: tRNA-Cys [K14222]
- CH64_3737: tRNA-Gln [K14223]
- CH64_3739: tRNA-Gln [K14223]
- CH64_3740: tRNA-Gln [K14223]
- CH64_1640: tRNA-Glu [K14224]
- CH64_2609: tRNA-Glu [K14224]
- CH64_2865: tRNA-Glu [K14224]
- CH64_2902: tRNA-Glu [K14224]
- CH64_1767: tRNA-Gly [K14225]
- CH64_283: tRNA-Gly [K14225]
- CH64_2875: tRNA-Gly [K14225]
- CH64_2997: tRNA-Gly [K14225]
- CH64_2998: tRNA-Gly [K14225]
- CH64_2999: tRNA-Gly [K14225]
- CH64_2772: tRNA-His [K14226]
- CH64_2302: tRNA-Ile [K14227]
- CH64_2726: tRNA-Ile [K14227]
- CH64_3474: tRNA-Ile [K14227]
- CH64_2773: tRNA-Leu [K14228]
- CH64_285: tRNA-Leu [K14228]
- CH64_3060: tRNA-Leu [K14228]
- CH64_3106: tRNA-Leu [K14228]
- CH64_3182: tRNA-Leu [K14228]
- CH64_3183: tRNA-Leu [K14228]
- CH64_3184: tRNA-Leu [K14228]
- CH64_3741: tRNA-Leu [K14228]
- CH64_1345: tRNA-Lys [K14229]
- CH64_270: tRNA-Lys [K14229]
- CH64_3802: tRNA-Lys [K14229]
- CH64_3803: tRNA-Lys [K14229]
- CH64_3804: tRNA-Lys [K14229]
- CH64_3805: tRNA-Lys [K14229]
- CH64_1693: tRNA-Met [K14230]
- CH64_1694: tRNA-Met [K14230]
- CH64_1695: tRNA-Met [K14230]
- CH64_2061: tRNA-Met [K14230]
- CH64_3061: tRNA-Met [K14230]
- CH64_3738: tRNA-Met [K14230]
- CH64_3742: tRNA-Met [K14230]
- CH64_1836: tRNA-Phe [K14231]
- CH64_2972: tRNA-Phe [K14231]
- CH64_1146: tRNA-Pro [K14232]
- CH64_2484: tRNA-Pro [K14232]
- CH64_2774: tRNA-Pro [K14232]
- CH64_1157: tRNA-Ser [K14233]
- CH64_3447: tRNA-Ser [K14233]
- CH64_379: tRNA-Ser [K14233]
- CH64_381: tRNA-Ser [K14233]
- CH64_980: tRNA-Ser [K14233]
- CH64_1156: tRNA-Thr [K14234]
- CH64_2298: tRNA-Thr [K14234]
- CH64_2872: tRNA-Thr [K14234]
- CH64_2876: tRNA-Thr [K14234]
- CH64_2731: tRNA-Trp [K14235]
- CH64_2874: tRNA-Tyr [K14236]
- CH64_463: tRNA-Tyr [K14236]
- CH64_464: tRNA-Tyr [K14236]
- CH64_1346: tRNA-Val [K14237]
- CH64_1347: tRNA-Val [K14237]
- CH64_1348: tRNA-Val [K14237]
- CH64_706: tRNA-Val [K14237]
- CH64_707: tRNA-Val [K14237]
- CH64_708: tRNA-Val [K14237]
- CH64_2496: tRNA-Sec [K14238]
